Cell cycle organisation > DNA replication > elongation > DNA polymerase alpha complex
Olea europaea, MapMan bin assignment (PLAZA 5.0)

Identifier: 13.2.3.1
Parent bin: Cell cycle organisation > DNA replication > elongation
Child terms with annotated genes: Cell cycle organisation > DNA replication > elongation > DNA polymerase alpha complex > catalytic component POLA1 (1); Cell cycle organisation > DNA replication > elongation > DNA polymerase alpha complex > replication fork tethering component POLA2 (1); Cell cycle organisation > DNA replication > elongation > DNA polymerase alpha complex > primase component POLA3 (1); Cell cycle organisation > DNA replication > elongation > DNA polymerase alpha complex > primase component POLA4 (1)

Cell cycle organisation > DNA replication > elongation > DNA polymerase alpha complex > catalytic component POLA1 (1):
Oeu020531.3

Cell cycle organisation > DNA replication > elongation > DNA polymerase alpha complex > replication fork tethering component POLA2 (1):
- Oeu056686.1

Cell cycle organisation > DNA replication > elongation > DNA polymerase alpha complex > primase component POLA3 (1):
Oeu058914.1

Cell cycle organisation > DNA replication > elongation > DNA polymerase alpha complex > primase component POLA4 (1):
Oeu063530.1
